Reactions with no subsystem in Proteiniphilum saccharofermentans
Subsystem of EMBL GEMs Proteiniphilum saccharofermentans, a genome-scale metabolic model of Proteiniphilum saccharofermentans. It holds 12 reactions and 8 genes.

1. L-alanine dehydrogenase, EC 1.4.1.1
   H+ + Nicotinamide adenine dinucleotide - reduced + Ammonium + Pyruvate => L-Alanine + H2O + Nicotinamide adenine dinucleotide  (cytosol)
   Genes: WP_076930672.1

2. Biomass reaction
   0.000215957 10-Formyltetrahydrofolate + 0.497466 L-Alanine + 0.000215957 S-Adenosyl-L-methionine + 0.286451 L-Arginine + 0.233442 L-Asparagine + 0.233442 L-Aspartate + 52.4155 ATP + 0.00504062 Calcium + 0.00504062 Chloride + 0.000557809 Coenzyme A + 9.68419e-05 Co2+ + 0.129292 CTP + 0.000686609 Cu2+ + 0.0886878 L-Cysteine + 0.0253397 DATP + 0.0261638 DCTP + 0.0261638 DGTP + 0.0253397 DTTP + 0.000215957 Flavin adenine dinucleotide oxidized + 0.00650293 Fe2+ + 0.00756142 Fe3+ + 0.254849 L-Glutamine + 0.254849 L-Glutamate + 0.59329 Glycine + 0.208303 GTP + 47.0666 H2O + 0.0917461 L-Histidine + 0.281354 L-Isoleucine + 0.189029 Potassium + 0.436303 L-Leucine + 0.332324 L-Lysine + 0.148832 L-Methionine + 0.00840103 Magnesium + 0.000215957 5,10-Methylenetetrahydrofolate + 0.000669178 Mn2+ + 9.68419e-05 Menaquinol 8 + 0.00177318 Nicotinamide adenine dinucleotide + 0.000432883 Nicotinamide adenine dinucleotide phosphate + 0.179414 L-Phenylalanine + 0.214074 L-Proline + 0.000215957 Pyridoxal 5'-phosphate + 0.000215957 Riboflavin + 0.208977 L-Serine + 0.004201 Sulfate + 0.000215957 5,6,7,8-Tetrahydrofolate + 0.000215957 Thiamine diphosphate + 0.245675 L-Threonine + 0.0550478 L-Tryptophan + 0.133541 L-Tyrosine + 0.0968419 Undecaprenyl-diphospho-N-acetylmuramoyl-(N-acetylglucosamine)-L-ala-D-glu-meso-2,6-diaminopimeloyl-D-ala-D-ala + 0.139553 UTP + 0.409798 L-Valine + 0.000330231 Zinc => 52.2462 ADP + 52.2462 H+ + 52.242 Phosphate + 0.749462 Diphosphate  (cytosol)

3. Arsenate reductase (thioredoxin), EC 1.20.4.4
   Arsenate + Reduced thioredoxin => Arsenite + H2O + Oxidized thioredoxin  (cytosol)
   Genes: WP_076928949.1

4. Cysteine transaminase irreversible, EC 2.6.1.3
   L-Glutamate + Mercaptopyruvate => 2-Oxoglutarate + L-Cysteine  (cytosol)

5. Glutathione peroxidase
   Oxidized glutathione + 2 H2O <=> 2 Reduced glutathione + Hydrogen peroxide  (extracellular space)
   Genes: WP_076932156.1

6. 2-hydroxyhepta-2,4-diene-1,7-dioate isomerase
   2-Hydroxyhepta-2-4-dienedioate <=> 2-Oxohept-3-ene-1,7-dioate  (cytosol)

7. IMP cyclohydrolase, EC 3.5.4.10
   5-Formamido-1-(5-phospho-D-ribosyl)imidazole-4-carboxamide => H2O + IMP  (cytosol)
   Genes: WP_076929903.1

8. KDOCT, EC 2.7.7.38
   CTP + 3-Deoxy-D-manno-2-octulosonate => CMP-3-deoxy-D-manno-octulosonate + Diphosphate  (cytosol)

9. Phosphoglycerate kinase
   3-Phospho-D-glyceroyl phosphate + ADP <=> 3-Phospho-D-glycerate + ATP  (cytosol)
   Genes: WP_076928673.1

10. Xylose isomerase, EC 5.3.1.5
   D-Fructose => D-Glucose  (cytosol)
   Genes: WP_076930384.1

11. Ferredoxin : nadp reductase
   H+ + Nicotinamide adenine dinucleotide - reduced + 2 Nicotinamide adenine dinucleotide phosphate + Ferredoxin (reduced form 4:2) => Nicotinamide adenine dinucleotide + 2 Nicotinamide adenine dinucleotide phosphate - reduced + Ferredoxin (oxidized form 4:2)  (cytosol)
   Genes: WP_076930683.1

12. Pyruvate synthase
   Coenzyme A + Pyruvate + Ferredoxin (oxidized form 4:2) <=> Acetyl-CoA + CO2 + H+ + Ferredoxin (reduced form 4:2)  (cytosol)
   Genes: WP_076928695.1